One subsystem of 2817476.3 (emmamglass/ProbioticsAndWomensHealth), a genome-scale metabolic model of Bacillus sanguinis: 16 reactions and 23 genes.
The model file names no subsystems; reactions are grouped by the subsystem or pathway that their identifiers have in BiGG, VMH, KEGG or MetaCyc, so a group may be only a fragment of its pathway.
Gene identifiers with a prefix, such as deo:CAY53_10930, appear to be sequence matches in KEGG and can belong to other species.

1. UDP glucuronic epimerase, EC 5.1.3.6
   UDPglucuronate <=> UDPgalacturonate  (cytosol)
   Genes: deo:CAY53_10930

2. Adenosine Diphosphate Glucose Pyrophosphorylase, EC 2.7.7.27
   ATP + Glucose-1-phosphate => ADPglucose + PPi  (cytosol)
   Genes: bcr:BCAH187_A5008 or bwd:CT694_26025

3. 1,4-alpha-D-Glucan:orthophosphate alpha-D-glucosyltransferase, EC 2.4.1.1
   Amylose + Glucose-1-phosphate <=> Starch + Phosphate  (cytosol)
   Genes: theu:HPC62_18380 or bwd:CT694_25160 or let:O77CONTIG1_04657 or btf:YBT020_13650 or bwd:CT694_26015 or pfu:PF1108

4. Ctp:Alpha-D-Glucose-1-Phosphate Cytidylyltransferase, EC 2.7.7.33
   CTP + Glucose-1-phosphate <=> CDP-glucose + PPi  (cytosol)
   Genes: btro:FJR70_02480

5. Isomaltose 6-alpha-D-glucanohydrolase, EC 3.2.1.10
   Brachiose + H2O <=> beta-D-Glucose + ALPHA-D-GLUCOSE  (cytosol)
   Genes: btl:BALH_3635

6. Cellobiose Glucohydrolase, EC 3.2.1.21
   CELB + H2O <=> 2 beta-D-Glucose  (cytosol)
   Genes: now:GBF35_11770

7. maltose glucohydrolase, EC 3.2.1.20
   H2O + Maltose <=> 2 ALPHA-D-GLUCOSE  (cytosol)
   Genes: dco:SAMEA4475696_1400 or bcef:BcrFT9_00405

8. R06088, EC 3.2.1.20, 3.2.1.26, 3.2.1.48
   H2O + Sucrose <=> ALPHA-D-GLUCOSE + FRUCTOSE  (cytosol)
   Genes: dco:SAMEA4475696_1400 or bcef:BcrFT9_00405

9. Alpha,Alpha-Trehalose-6-Phosphate Phosphoglucohydrolase, EC 3.2.1.122
   Trehalose 6-phosphate + H2O <=> ALPHA-D-GLUCOSE + 6-O-phosphonato-alpha-D-glucopyranose  (cytosol)
   Genes: bcr:BCAH187_A0761

10. Hexokinase, EC 2.7.1.1, 2.7.1.4
   FRUCTOSE + ATP <=> ADP + H+ + 6-O-phosphonato-beta-D-fructofuranose  (cytosol)
   Genes: micg:GJV80_01630 or cthm:CFE_0367

11. Protein-N(pai)-phosphohistidine:sugar N(pai)-phosphotransferase, EC 2.7.1.69
   Maltose + Protein N-pros-phosphohistidine <=> maltose-6-phosphate + Protein histidine  (cytosol)
   Genes: bcu:BCAH820_0414 or ban:BA_5563

12. R06212, EC 2.7.1.69
   Sucrose + Protein N-pros-phosphohistidine <=> 6-Phosphosucrose + Protein histidine  (cytosol)
   Genes: bwd:CT694_04655

13. rxn11965, EC 2.7.1.69
   TRHL + Protein N-pros-phosphohistidine <=> Trehalose 6-phosphate + Protein histidine  (cytosol)
   Genes: ban:BA_5563 or bca:BCE_0699

14. Udp-Glucuronate Decarboxylase, EC 4.1.1.35
   H+ + UDPglucuronate => UDP-xylose + CO2  (cytosol)
   Genes: bcr:BCAH187_A3402

15. D-Glucoside glucohydrolase, EC 3.2.1.21
   D-Glucoside + H2O <=> ROH + D-Glucose  (cytosol)
   Genes: now:GBF35_11770

16. beta-D-Glucose 1-phosphate 1,6-phosphomutase, EC 5.4.2.6
   beta-D-Glucose 1-phosphate <=> beta-D-Glucose 6-phosphate  (cytosol)
   Genes: tna:CTN_1320

Genes: deo:CAY53_10930, bcr:BCAH187_A5008, bwd:CT694_26025, theu:HPC62_18380, bwd:CT694_25160, let:O77CONTIG1_04657, btf:YBT020_13650, bwd:CT694_26015, pfu:PF1108, btro:FJR70_02480, micg:GJV80_01630, cthm:CFE_0367, btl:BALH_3635, bcu:BCAH820_0414, ban:BA_5563, bwd:CT694_04655, bcr:BCAH187_A3402, now:GBF35_11770, tna:CTN_1320, dco:SAMEA4475696_1400, bcef:BcrFT9_00405, bcr:BCAH187_A0761, bca:BCE_0699

Subsystem: Starch and sucrose metabolism